Fatty acid biosynthesis in Flagellimonas lutaonensis

Class: Lipid metabolism. Proteins placed by automatic annotation (unreviewed entries).

Member: beta-ketoacyl-[acyl-carrier-protein] synthase III (EC 2.3.1.180). Genes: fabH (VC82_1288, A0A0D5YRL7), fabH (VC82_2296, A0A0D5YU78)
  malonyl-[ACP] + acetyl-CoA + H(+) = 3-oxobutanoyl-[ACP] + CO2 + CoA [RHEA:12080]
Member: 3-oxoacyl-[acyl-carrier-protein] reductase (EC 1.1.1.100). Genes: VC82_2744 (A0A0D5YWK3)
  a (3R)-hydroxyacyl-[ACP] + NADP(+) = a 3-oxoacyl-[ACP] + NADPH + H(+) [RHEA:17397]
Member: beta-ketoacyl-[acyl-carrier-protein] synthase I (EC 2.3.1.41); beta-ketoacyl-[acyl-carrier-protein] synthase II (EC 2.3.1.179). Genes: VC82_1251 (A0A0D5YSJ8)
  a fatty acyl-[ACP] + malonyl-[ACP] + H(+) = a 3-oxoacyl-[ACP] + holo-[ACP] + CO2 [RHEA:22836]
  (9Z)-hexadecenoyl-[ACP] + malonyl-[ACP] + H(+) = 3-oxo-(11Z)-octadecenoyl-[ACP] + holo-[ACP] + CO2 [RHEA:55040]
Other members. Genes: acpP (VC82_1252, A0A0D5YRH8), VC82_1287 (A0A0D5YSU0)
